One subsystem of Chlorella Ohadii GEM (fayazsoleymani/c_ohadii_GEM), a genome-scale metabolic model of Chlorella ohadii: 7 reactions and 19 genes.

1. coproporphyrinogen III oxidase;coproporphyrinogen-III oxidase, EC 1.3.3.3
   coproporphyrinogen III + oxygen + 2 H+ -> 2 CO2 + protoporphyrinogen IX + 2 H2O  (cytoplasm)
   Genes: KAI7837822.1 or KAI7840864.1 or KAI7842332.1

2. magnesium chelatase, EC 6.6.1.1
   Mg2+ + protoporphyrin IX + H2O + ATP -> Mg-protoporphyrin + phosphate + 3 H+ + ADP  (cytoplasm)
   Genes: KAI7835947.1 and KAI7837357.1 and KAI7837358.1 and KAI7841366.1 and KAI7841367.1 and KAI7841831.1 and KAI7843691.1 and KAI7843692.1

3. magnesium protoporphyrin IX methyltransferase;S-adenosyl-L-methionine:Mg-protoporphyrin IX methyltransferase, EC 2.1.1.11
   Mg-protoporphyrin + S-adenosyl-L-methionine -> S-adenosyl-L-homocysteine + magnesium-protoporphyrin IX 13-monomethyl ester  (cytoplasm)
   Genes: KAI7840756.1

4. protoporphyrinogen IX oxidase;protoporphyrinogen oxidase, EC 1.3.3.4
   3 oxygen + protoporphyrinogen IX -> protoporphyrin IX + 3 hydrogen peroxide  (chloroplast)
   Genes: KAI7846430.1 or KAI7846431.1

5. 131-oxo-magnesium-protoporphyrin IX 13-monomethyl ester dehydrogenase;131-oxo-magnesium-protoporphyrin IX 13-monomethyl ester,NADPH:oxygen oxidoreductase (hydroxylating)
   131-oxo-magnesium-protoporphyrin IX 13-monomethyl ester + oxygen + NADPH -> 2 H2O + NADP+ + 3,8-divinyl protochlorophyllide a  (thylakoidPlastid)
   Genes: KAI7840821.1

6. uroporphyrinogen decarboxylase;uroporphyrinogen-III decarboxylase;uroporphyrinogen III decarboxylase, EC 4.1.1.37
   4 H+ + uroporphyrinogen-III -> 4 CO2 + coproporphyrinogen III  (thylakoidPlastid)
   Genes: KAI7842067.1 or KAI7842066.1 or KAI7840333.1

7. 3,8-divinyl-protochlorophyllide oxidoreductase, EC 1.3.1.33
   H+ + NADPH + hn + 3,8-divinyl protochlorophyllide a -> NADP+ + 3,8-divinyl chlorophyllide a  (endoplasmicReticulum)
   Genes: KAI7840751.1

Genes: KAI7840756.1, KAI7837822.1, KAI7840864.1, KAI7842332.1, KAI7835947.1, KAI7837357.1, KAI7837358.1, KAI7841366.1, KAI7841367.1, KAI7841831.1, KAI7843691.1, KAI7843692.1, KAI7846430.1, KAI7846431.1, KAI7840821.1, KAI7842067.1, KAI7842066.1, KAI7840333.1, KAI7840751.1

Subsystem: 3,8-divinyl-chlorophyllide a biosynthesis I (aerobic, light-dependent)